Organism: Trifolium pratense
Source: MapMan bin assignment (PLAZA 5.0)

Genes assigned to this bin (3):
- TPR.G15754
- TPR.G25475
- TPR.G6526

MapMan bin: Protein modification > phosphorylation > TKL protein kinase superfamily > protein kinase (PERK-related)
Identifier: 18.4.1.32
Parent bin: Protein modification > phosphorylation > TKL protein kinase superfamily
